# Degradation of Superoxides (SMP0063609, PW064585)

Organism: Mus musculus
Category: Metabolite Pathway / Metabolic
Propagated by homology from PW000020

## Summary
Reactive oxygen species (ROS) are formed by the normal metabolic process of oxygen. Examples are superoxide, oxygen ions and peroxides and can be of either organic or inorganic origin. ROS are highly reactive due to unpaired valence shell electrons, and can cause serious damage to cells and cell organelles. The environment also may cause ROS to form, from sources such as drought, air pollutants, UV light, cold temperatures, and external chemicals. An organic example of ROS being formed is during the beta oxidation of fatty acids, or photorespiration in photosynthetic organisms. Aerobic organisms who produce energy through the electron transport chain in mitochondria produce ROS as a byproduct. ROS damage commmonly includes DNA damage, lipid peroxidation, oxidation of amino acids in proteins, and oxidatively inactivating enzymes by oxidation of cofactors. Most aerobic organisms have adapted to this dangerous condition of life, and have a system of enzymes and scavenging free radicals. Enzymes such as are essential for defense against ROS, and include superoxide dismutases (SODs) and hydroperoxidase (CAT). Superoxide dismutases are the primary method of disposal of ROS, and convert superoxide radicals to hydrogen peroxide and water. Catalase attacks the hydrogen peroxide produced by SODs, and converts it into oxygen and water. In skin cells, 5,6 dihydroxyindole-2-carboxylic acid oxidase in the melanosome membranes breaks down hydrogen peroxide into water and oxygen.

## Proteins
Catalase (Cat, P24270); Copper chaperone for superoxide dismutase (Ccs, Q9WU84)

## Metabolites
Hydrogen Ion; Hydrogen peroxide; Oxygen; Superoxide; Water

## Reactions and transport
1. Transport: Hydrogen peroxide [Extracellular Space] => Hydrogen peroxide
2. 2 Hydrogen peroxide [Melanosome Membrane] => 2 Water [Melanosome Membrane] + Oxygen [Peroxisome]; enzyme: Catalase (Cat) in Peroxisome; EC 1.11.1.6
3. 2 Superoxide [Mitochondrial Matrix] + 2 Hydrogen Ion [Cytoplasm] => Oxygen [Cytoplasm] + Hydrogen peroxide [Mitochondrial Matrix]; enzyme: Extracellular superoxide dismutase [Cu-Zn] (Ccs) in Extracellular Space, Superoxide dismutase [Mn], mitochondrial in Mitochondrial Matrix, Superoxide dismutase [Cu-Zn] in Cytoplasm; EC 1.15.1.1

## References
PMID 9376114, PMID 9163733, PMID 21183079, PMID 3362683, PMID 2022332, PMID 16141072, PMID 3797253, PMID 8406027, PMID 7875582, PMID 2268310, PMID 2395665, PMID 8088826, PMID 3008090